Tetrahydrofolate interconversion in Ectopseudomonas chengduensis

Class: One-carbon metabolism. Proteins placed by automatic annotation (unreviewed entries).

Member: glycine hydroxymethyltransferase (EC 2.1.2.1). Genes: glyA (SAMN05216576_10413, A0A1G6MG71), glyA (SAMN05216576_111107, A0A1G6S9V2), glyA (SAMN05216576_12024, A0A1G6VQ45)
  (6R)-5,10-methylene-5,6,7,8-tetrahydrofolate + glycine + H2O = (6S)-5,6,7,8-tetrahydrofolate + L-serine [RHEA:15481]
Member: methylenetetrahydrofolate reductase (NADH) (EC 1.5.1.54); methylenetetrahydrofolate reductase [NAD(P)H] (EC 1.5.1.20). Genes: SAMN05216576_101638 (A0A1G6JBD0)
  (6S)-5-methyl-5,6,7,8-tetrahydrofolate + NAD(+) = (6R)-5,10-methylene-5,6,7,8-tetrahydrofolate + NADH + H(+) [RHEA:19821]
Member: methylenetetrahydrofolate dehydrogenase (NADP(+)) (EC 1.5.1.5); methenyltetrahydrofolate cyclohydrolase (EC 3.5.4.9). Genes: folD (SAMN05216576_108157, A0A1G6QSN8)
  (6R)-5,10-methylene-5,6,7,8-tetrahydrofolate + NADP(+) = (6R)-5,10-methenyltetrahydrofolate + NADPH [RHEA:22812]
  (6R)-5,10-methenyltetrahydrofolate + H2O = (6R)-10-formyltetrahydrofolate + H(+) [RHEA:23700]
